L-isoleucine biosynthesis in Halomonas lysinitropha

Class: Amino-acid biosynthesis. Proteins placed by automatic annotation (unreviewed entries).

Sub-pathway: 2-oxobutanoate from L-threonine
Step 1 of 1: threonine ammonia-lyase (EC 4.3.1.19). Genes: ilvA (HALO32_00252, A0A5K1I4Z2)
  L-threonine = 2-oxobutanoate + NH4(+) [RHEA:22108]

Sub-pathway: L-isoleucine from 2-oxobutanoate
Step 1 of 4: acetolactate synthase (EC 2.2.1.6). Genes: ilvH (HALO32_00896, A0A5K1I4D7), ilvI (HALO32_00895, A0A5K1I6U4)
  2 pyruvate + H(+) = (2S)-2-acetolactate + CO2 [RHEA:25249]
Step 2 of 4: ketol-acid reductoisomerase (NADP(+)) (EC 1.1.1.86); ketol-acid reductoisomerase [NAD(P)(+)] (EC 1.1.1.383). Genes: ilvC (HALO32_00898, A0A5K1I037)
  (2R)-2,3-dihydroxy-3-methylbutanoate + NADP(+) = (2S)-2-acetolactate + NADPH + H(+) [RHEA:22068]
  (2R,3R)-2,3-dihydroxy-3-methylpentanoate + NADP(+) = (S)-2-ethyl-2-hydroxy-3-oxobutanoate + NADPH + H(+) [RHEA:13493]
Step 4 of 4: branched-chain-amino-acid transaminase (EC 2.6.1.42). Genes: ilvE_2 (HALO32_02529, A0A5K1I8E6)
  L-leucine + 2-oxoglutarate = 4-methyl-2-oxopentanoate + L-glutamate [RHEA:18321]
  L-valine + 2-oxoglutarate = 3-methyl-2-oxobutanoate + L-glutamate [RHEA:24813]
  L-isoleucine + 2-oxoglutarate = (S)-3-methyl-2-oxopentanoate + L-glutamate [RHEA:24801]
Step 4 of 4: branched-chain-amino-acid transaminase (EC 2.6.1.42). Genes: ilvE_1 (HALO32_00836, A0A5K1HZY4)
  L-isoleucine + 2-oxoglutarate = (S)-3-methyl-2-oxopentanoate + L-glutamate [RHEA:24801]
  L-valine + 2-oxoglutarate = 3-methyl-2-oxobutanoate + L-glutamate [RHEA:24813]
  L-leucine + 2-oxoglutarate = 4-methyl-2-oxopentanoate + L-glutamate [RHEA:18321]
